Organism: Solanum tuberosum
Source: MapMan bin assignment (Mercator4 v7, UniTato)

Genes assigned to this bin (3):
- Soltu.DM.04G002240
- Soltu.DM.05G007520
- Soltu.DM.05G003340

MapMan bin: External stimuli response > gravity > sensing and signalling > molecular co-chaperone *(ARG1)
Identifier: 26.4.1.7
Parent bin: External stimuli response > gravity > sensing and signalling
